Glutathione metabolism in Poecilia mexicana

Class: Sulfur metabolism. Proteins placed by automatic annotation (unreviewed entries).

Member: gamma-glutamyltransferase (EC 2.3.2.2); glutathione gamma-glutamate hydrolase (EC 3.4.19.13). Genes: ENSPMEG00000007236.1 (A0A3B3WSQ9)
  an N-terminal (5-L-glutamyl)-[peptide] + an alpha-amino acid = 5-L-glutamyl amino acid + an N-terminal L-alpha-aminoacyl-[peptide] [RHEA:23904]
  an S-substituted glutathione + H2O = an S-substituted L-cysteinylglycine + L-glutamate [RHEA:59468]
  glutathione + H2O = L-cysteinylglycine + L-glutamate [RHEA:28807]
Member: glutathione gamma-glutamate hydrolase (EC 3.4.19.13); gamma-glutamyltransferase (EC 2.3.2.2). Genes: ENSPMEG00000013136.1 (A0A3B3X7S6)
  glutathione + H2O = L-cysteinylglycine + L-glutamate [RHEA:28807]
  an N-terminal (5-L-glutamyl)-[peptide] + an alpha-amino acid = 5-L-glutamyl amino acid + an N-terminal L-alpha-aminoacyl-[peptide] [RHEA:23904]
  an S-substituted glutathione + H2O = an S-substituted L-cysteinylglycine + L-glutamate [RHEA:59468]
Member: glutathione gamma-glutamate hydrolase (EC 3.4.19.13); gamma-glutamyltransferase (EC 2.3.2.2). Genes: ENSPMEG00000017569.1 (A0A3B3YTN7)
  an S-substituted glutathione + H2O = an S-substituted L-cysteinylglycine + L-glutamate [RHEA:59468]
  an N-terminal (5-L-glutamyl)-[peptide] + an alpha-amino acid = 5-L-glutamyl amino acid + an N-terminal L-alpha-aminoacyl-[peptide] [RHEA:23904]
  glutathione + H2O = L-cysteinylglycine + L-glutamate [RHEA:28807]
Member: glutathione gamma-glutamate hydrolase (EC 3.4.19.13); gamma-glutamyltransferase (EC 2.3.2.2). Genes: ENSPMEG00000013147.1 (A0A3B3X7W9)
  an S-substituted glutathione + H2O = an S-substituted L-cysteinylglycine + L-glutamate [RHEA:59468]
  glutathione + H2O = L-cysteinylglycine + L-glutamate [RHEA:28807]
  an N-terminal (5-L-glutamyl)-[peptide] + an alpha-amino acid = 5-L-glutamyl amino acid + an N-terminal L-alpha-aminoacyl-[peptide] [RHEA:23904]
